Pyrimidine metabolism - Thermosipho sp. 1070
KEGG pathway ther00240
Organism: Thermosipho sp. 1070 (Prokaryotes > Bacteria > Thermotogota > Thermosipho)
The steps and any description are KEGG's general ones. This genome's genes are matched to them by orthology.
Class: Metabolism > Nucleotide metabolism

## Pyrimidine ribonucleotide biosynthesis, UMP => UDP/UTP,CDP/CTP (module M00052, complete in this genome)
Step 1: UMP <=> UDP. ATP + UMP <=> ADP + UDP (R00158, EC 2.7.4.22). Catalysed by uridylate kinase: pyrH (Y592_03180).
Step 2: UDP <=> UTP. ATP + UDP <=> ADP + UTP (R00156, EC 2.7.4.6). Catalysed by nucleoside-diphosphate kinase: Y592_03315.
Step 3: UTP => CTP. ATP + UTP + Ammonia <=> ADP + Orthophosphate + CTP (R00571, EC 6.3.4.2). Catalysed by CTP synthase: pyrG (Y592_04580). Alternatively: ATP + UTP + L-Glutamine + H2O <=> ADP + Orthophosphate + CTP + L-Glutamate (R00573, EC 6.3.4.2). Catalysed by CTP synthase: pyrG.
Step 4: CTP <=> CDP. ATP + CDP <=> ADP + CTP (R00570, EC 2.7.4.6). Catalysed by nucleoside-diphosphate kinase: Y592_03315.

## De novo pyrimidine biosynthesis, glutamine (+ PRPP) => UMP (module M00051, partly present)
Step 1: L-Glutamine => Carbamoyl phosphate. Reaction R00575. No gene is listed for this step.
Step 2: Carbamoyl phosphate => N-Carbamoyl-L-aspartate. Carbamoyl phosphate + L-Aspartate <=> Orthophosphate + N-Carbamoyl-L-aspartate (R01397, EC 2.1.3.2). Catalysed by aspartate carbamoyltransferase: pyrB (Y592_06850).
Step 3: N-Carbamoyl-L-aspartate <=> (S)-Dihydroorotate. (S)-Dihydroorotate + H2O <=> N-Carbamoyl-L-aspartate (R01993, EC 3.5.2.3). Catalysed by dihydroorotase: Y592_02455.
Step 4: (S)-Dihydroorotate <=> Orotate. (S)-Dihydroorotate + NAD+ <=> Orotate + H+ + NADH (R01869, EC 1.3.1.14). Catalysed by dihydroorotate dehydrogenase electron transfer subunit: Y592_02460; dihydroorotate dehydrogenase (NAD+) catalytic subunit: Y592_02465, Y592_01775.
Step 5: Orotate + 5-Phospho-alpha-D-ribose 1-diphosphate <=> Orotidine 5'-phosphate. Orotidine 5'-phosphate + Diphosphate <=> Orotate + 5-Phospho-alpha-D-ribose 1-diphosphate (R01870, EC 2.4.2.10). Catalysed by orotate phosphoribosyltransferase: Y592_02475.
Step 6: Orotidine 5'-phosphate => UMP. Orotidine 5'-phosphate <=> UMP + CO2 (R00965, EC 4.1.1.23). Catalysed by orotidine-5'-phosphate decarboxylase: Y592_02470.

## Pyrimidine deoxyribonucleotide biosynthesis, UDP => dTTP (module M00938, partly present)
Step 1: UDP => dUDP. dUDP + Thioredoxin disulfide + H2O <=> Thioredoxin + UDP (R02018, EC 1.17.4.1). Catalysed by ribonucleoside-diphosphate reductase alpha chain: Y592_03630.
Step 2: dUDP <=> dUTP. ATP + dUDP <=> ADP + dUTP (R02331, EC 2.7.4.6). Catalysed by nucleoside-diphosphate kinase: Y592_03315.
Step 3: dUTP => dUMP. Reaction R02100. No gene is listed for this step.
Step 4: dUMP => dTMP. 5,10-Methylenetetrahydrofolate + dUMP + NADPH + H+ <=> Tetrahydrofolate + dTMP + NADP+ (R06613, EC 2.1.1.148). Catalysed by thymidylate synthase (FAD): Y592_01090.
Step 5: dTMP => dTDP. ATP + dTMP <=> ADP + dTDP (R02094, EC 2.7.4.9). Catalysed by dTMP kinase: Y592_05500.
Step 6: dTDP <=> dTTP. ATP + dTDP <=> ADP + dTTP (R02093, EC 2.7.4.6). Catalysed by nucleoside-diphosphate kinase: Y592_03315.

## Deoxyribonucleotide biosynthesis, ADP/GDP/CDP/UDP => dATP/dGTP/dCTP/dUTP (module M00053, partly present)
Step 1: ADP => dADP. dADP + Thioredoxin disulfide + H2O <=> Thioredoxin + ADP (R02017, EC 1.17.4.1). Catalysed by ribonucleoside-diphosphate reductase alpha chain: Y592_03630.
Step 2: dADP => dATP. ATP + dADP <=> ADP + dATP (R01137, EC 2.7.4.6). Catalysed by nucleoside-diphosphate kinase: Y592_03315.
Step 3: New starting compound: GDP => dGDP. dGDP + Thioredoxin disulfide + H2O <=> GDP + Thioredoxin (R02019, EC 1.17.4.1). Catalysed by ribonucleoside-diphosphate reductase alpha chain: Y592_03630.
Step 4: dGDP => dGTP. ATP + dGDP <=> ADP + dGTP (R01857, EC 2.7.4.6). Catalysed by nucleoside-diphosphate kinase: Y592_03315.
Step 5: New starting compound: CDP => dCDP. dCDP + Thioredoxin disulfide + H2O <=> Thioredoxin + CDP (R02024, EC 1.17.4.1). Catalysed by ribonucleoside-diphosphate reductase alpha chain: Y592_03630.
Step 6: dCDP <=> dCTP. ATP + dCDP <=> ADP + dCTP (R02326, EC 2.7.4.6). Catalysed by nucleoside-diphosphate kinase: Y592_03315.
Step 7: New starting compound: UDP => dUDP. Reaction R02018 (Y592_03630), as in step 1 of module M00938.
Step 8: dUDP <=> dUTP. Reaction R02331 (Y592_03315), as in step 2 of module M00938.

## Further reactions
- 5,6-Dihydrouracil <=> 3-Ureidopropionate. 5,6-Dihydrouracil + H2O <=> 3-Ureidopropionate (R02269, EC 3.5.2.2). Catalysed by dihydropyrimidinase: Y592_01765.
- (R)-5,6-Dihydrothymine <=> (R)-3-Ureidoisobutyrate. (R)-5,6-Dihydrothymine + H2O <=> (R)-3-Ureidoisobutyrate (R03055, EC 3.5.2.2). Catalysed by dihydropyrimidinase: Y592_01765.
- Uracil => UMP. UMP + Diphosphate <=> Uracil + 5-Phospho-alpha-D-ribose 1-diphosphate (R00966, EC 2.4.2.9). Catalysed by uracil phosphoribosyltransferase: upp (Y592_07810); pyrimidine operon attenuation protein / uracil phosphoribosyltransferase: Y592_08025.
- UMP => Uridine. UMP + H2O <=> Uridine + Orthophosphate (R00963, EC 3.1.3.5). Catalysed by 5'/3'-nucleotidase: Y592_04430; 5'-nucleotidase / UDP-sugar diphosphatase: Y592_01815.
- Uridine => UMP. ATP + Uridine <=> ADP + UMP (R00964, EC 2.7.1.48). Catalysed by uridine kinase: Y592_00260, Y592_07655.
- Uracil <=> Pseudouridine 5'-phosphate. Uracil + D-Ribose 5-phosphate <=> Pseudouridine 5'-phosphate + H2O (R01055, EC 4.2.1.70). Catalysed by pseudouridylate synthase: Y592_07100.
- Uridine => UMP. UTP + Uridine <=> UDP + UMP (R00967). Catalysed by uridine kinase: Y592_00260, Y592_07655.
- Uridine => UMP. GTP + Uridine <=> GDP + UMP (R00968, EC 2.7.1.48). Catalysed by uridine kinase: Y592_00260, Y592_07655.
- Uridine => UMP. ITP + Uridine <=> IDP + UMP (R00970). Catalysed by uridine kinase: Y592_00260, Y592_07655.
- Uridine <=> Uracil. Uridine + Orthophosphate <=> Uracil + alpha-D-Ribose 1-phosphate (R01876, EC 2.4.2.2). Catalysed by pyrimidine-nucleoside phosphorylase: Y592_00760.
- Uridine => UMP. dGTP + Uridine <=> dGDP + UMP (R01880). Catalysed by uridine kinase: Y592_00260, Y592_07655.
- Uridine => UMP. dTTP + Uridine <=> dTDP + UMP (R02097). Catalysed by uridine kinase: Y592_00260, Y592_07655.
- Uridine => UMP. dCTP + Uridine <=> dCDP + UMP (R02327). Catalysed by uridine kinase: Y592_00260, Y592_07655.
- Uridine => UMP. dUTP + Uridine <=> dUDP + UMP (R02332). Catalysed by uridine kinase: Y592_00260, Y592_07655.
- dUMP => dUDP. ATP + dUMP <=> ADP + dUDP (R02098, EC 2.7.4.9). Catalysed by dTMP kinase: Y592_05500.
- dUMP => Deoxyuridine. dUMP + H2O <=> Deoxyuridine + Orthophosphate (R02102, EC 3.1.3.5). Catalysed by 5'/3'-nucleotidase: Y592_04430; 5'-nucleotidase / UDP-sugar diphosphatase: Y592_01815.
- Deoxyuridine => dUMP. ATP + Deoxyuridine <=> ADP + dUMP (R02099, EC 2.7.1.21). Catalysed by thymidine kinase: Y592_06910.
- Deoxyuridine <=> Uracil. Deoxyuridine + Orthophosphate <=> Uracil + 2-Deoxy-D-ribose 1-phosphate (R02484, EC 2.4.2.2). Catalysed by pyrimidine-nucleoside phosphorylase: Y592_00760.
- dTMP => Thymidine. dTMP + H2O <=> Thymidine + Orthophosphate (R01569, EC 3.1.3.5). Catalysed by 5'/3'-nucleotidase: Y592_04430; 5'-nucleotidase / UDP-sugar diphosphatase: Y592_01815.
- Thymidine => dTMP. ATP + Thymidine <=> ADP + dTMP (R01567, EC 2.7.1.21). Catalysed by thymidine kinase: Y592_06910.
- Thymidine <=> Thymine + 2-Deoxy-D-ribose 1-phosphate. Thymidine + Orthophosphate <=> Thymine + 2-Deoxy-D-ribose 1-phosphate (R01570, EC 2.4.2.2). Catalysed by pyrimidine-nucleoside phosphorylase: Y592_00760.
- dTTP => dTMP. dTTP + H2O <=> dTMP + Diphosphate (R11323, EC 3.6.1.9, 3.6.1.-). Catalysed by nucleoside triphosphate diphosphatase: mazG (Y592_08200); nucleoside triphosphate pyrophosphatase: Y592_02200.
- UTP => UMP. UTP + H2O <=> UMP + Diphosphate (R00662, EC 3.6.1.9, 3.6.1.-). Catalysed by nucleoside triphosphate diphosphatase: mazG; nucleoside triphosphate pyrophosphatase: Y592_02200.
- UTP => dUTP. UTP + Formate <=> dUTP + CO2 + H2O (R11635, EC 1.1.98.6). Catalysed by ribonucleoside-triphosphate reductase (formate): Y592_03620.
- CTP => CMP. CTP + H2O <=> CMP + Diphosphate (R00515, EC 3.6.1.9, 3.6.1.-). Catalysed by nucleoside triphosphate diphosphatase: mazG; nucleoside triphosphate pyrophosphatase: Y592_02200.
- Cytosine <=> Cytidine. Cytidine + Orthophosphate <=> Cytosine + alpha-D-Ribose 1-phosphate (R02296, EC 2.4.2.2). Catalysed by pyrimidine-nucleoside phosphorylase: Y592_00760.
- Cytidine => CMP. ATP + Cytidine <=> ADP + CMP (R00513, EC 2.7.1.48). Catalysed by uridine kinase: Y592_00260, Y592_07655.
- CMP => Cytidine. CMP + H2O <=> Cytidine + Orthophosphate (R00511, EC 3.1.3.5). Catalysed by 5'/3'-nucleotidase: Y592_04430; 5'-nucleotidase / UDP-sugar diphosphatase: Y592_01815.
- Cytidine => CMP. UTP + Cytidine <=> UDP + CMP (R00516). Catalysed by uridine kinase: Y592_00260, Y592_07655.
- CMP <=> CDP. ATP + CMP <=> ADP + CDP (R00512, EC 2.7.4.25). Catalysed by CMP/dCMP kinase: Y592_08915.
- dCMP => dUMP. dCMP + H2O <=> dUMP + Ammonia (R01663, EC 3.5.4.12). Catalysed by dCMP deaminase: Y592_00275.
- dCMP => Deoxycytidine. dCMP + H2O <=> Deoxycytidine + Orthophosphate (R01664, EC 3.1.3.5). Catalysed by 5'/3'-nucleotidase: Y592_04430; 5'-nucleotidase / UDP-sugar diphosphatase: Y592_01815.
- dCMP <=> dCDP. ATP + dCMP <=> ADP + dCDP (R01665, EC 2.7.4.25). Catalysed by CMP/dCMP kinase: Y592_08915.
- 2'-Deoxy-5-hydroxymethylcytidine-5'-diphosphate => 2'-Deoxy-5-hydroxymethylcytidine-5'-triphosphate. 2'-Deoxy-5-hydroxymethylcytidine-5'-diphosphate + ATP <=> 2'-Deoxy-5-hydroxymethylcytidine-5'-triphosphate + ADP (R00139, EC 2.7.4.6). Catalysed by nucleoside-diphosphate kinase: Y592_03315.
- Deoxycytidine => Deoxyuridine. Deoxycytidine + H2O <=> Deoxyuridine + Ammonia (R02485, EC 3.5.4.5). Catalysed by cytidine deaminase: Y592_08150.
- Cytidine => CMP. GTP + Cytidine <=> GDP + CMP (R00517, EC 2.7.1.48). Catalysed by uridine kinase: Y592_00260, Y592_07655.
- Cytidine => CMP. dATP + Cytidine <=> dADP + CMP (R01548). Catalysed by uridine kinase: Y592_00260, Y592_07655.
- Cytidine => Uridine. Cytidine + H2O <=> Uridine + Ammonia (R01878, EC 3.5.4.5). Catalysed by cytidine deaminase: Y592_08150.
- Cytidine => CMP. dGTP + Cytidine <=> dGDP + CMP (R02091). Catalysed by uridine kinase: Y592_00260, Y592_07655.
- Cytidine => CMP. dCTP + Cytidine <=> dCDP + CMP (R02371). Catalysed by uridine kinase: Y592_00260, Y592_07655.
- Cytidine => CMP. dUTP + Cytidine <=> dUDP + CMP (R02372). Catalysed by uridine kinase: Y592_00260, Y592_07655.
- CTP => dCTP. CTP + Formate <=> dCTP + CO2 + H2O (R11636, EC 1.1.98.6). Catalysed by ribonucleoside-triphosphate reductase (formate): Y592_03620.
- 2',3'-Cyclic UMP => 3'-UMP. 2',3'-Cyclic UMP + H2O <=> 3'-UMP (R03538, EC 3.1.4.16). Catalysed by 2',3'-cyclic-nucleotide 2'-phosphodiesterase / 3'-nucleotidase: Y592_06915.
- 3'-UMP => Uridine. 3'-UMP + H2O <=> Uridine + Orthophosphate (R01877, EC 3.1.3.6). Catalysed by 2',3'-cyclic-nucleotide 2'-phosphodiesterase / 3'-nucleotidase: Y592_06915; 5'/3'-nucleotidase: Y592_04430.
- 2',3'-Cyclic CMP => 3'-CMP. 2',3'-Cyclic CMP + H2O <=> 3'-CMP (R03929, EC 3.1.4.16). Catalysed by 2',3'-cyclic-nucleotide 2'-phosphodiesterase / 3'-nucleotidase: Y592_06915.
- 3'-CMP => Cytidine. 3'-CMP + H2O <=> Cytidine + Orthophosphate (R02370, EC 3.1.3.6). Catalysed by 2',3'-cyclic-nucleotide 2'-phosphodiesterase / 3'-nucleotidase: Y592_06915; 5'/3'-nucleotidase: Y592_04430.

## Modules complete in this genome
- Pyrimidine ribonucleotide biosynthesis, UMP => UDP/UTP,CDP/CTP (M00052)
